IMP biosynthesis via de novo pathway in Nonlabens spongiae

Class: Purine metabolism. Proteins placed by automatic annotation (unreviewed entries).

Sub-pathway: IMP from 5-formamido-1-(5-phospho-D-ribosyl)imidazole-4-carboxamide
Step 1 of 1: IMP cyclohydrolase (EC 3.5.4.10); phosphoribosylaminoimidazolecarboxamide formyltransferase (EC 2.1.2.3). Genes: purH (BST97_00415, A0A1W6MGI4)
  IMP + H2O = 5-formamido-1-(5-phospho-D-ribosyl)imidazole-4-carboxamide [RHEA:18445]
  (6R)-10-formyltetrahydrofolate + 5-amino-1-(5-phospho-beta-D-ribosyl)imidazole-4-carboxamide = 5-formamido-1-(5-phospho-D-ribosyl)imidazole-4-carboxamide + (6S)-5,6,7,8-tetrahydrofolate [RHEA:22192]

Sub-pathway: N(1)-(5-phospho-D-ribosyl)glycinamide from 5-phospho-alpha-D-ribose 1-diphosphate
Step 2 of 2: phosphoribosylamine--glycine ligase (EC 6.3.4.13). Genes: purD (BST97_10465, A0A1W6MLI3)
  5-phospho-beta-D-ribosylamine + glycine + ATP = N(1)-(5-phospho-beta-D-ribosyl)glycinamide + ADP + phosphate + H(+) [RHEA:17453]

Sub-pathway: N(2)-formyl-N(1)-(5-phospho-D-ribosyl)glycinamide from N(1)-(5-phospho-D-ribosyl)glycinamide (10-formyl THF route)
Step 1 of 1: phosphoribosylglycinamide formyltransferase 1 (EC 2.1.2.2). Genes: purN (BST97_13005, A0A1W6MPD4)
  N(1)-(5-phospho-beta-D-ribosyl)glycinamide + (6R)-10-formyltetrahydrofolate = N(2)-formyl-N(1)-(5-phospho-beta-D-ribosyl)glycinamide + (6S)-5,6,7,8-tetrahydrofolate + H(+) [RHEA:15053]

Sub-pathway: 5-amino-1-(5-phospho-D-ribosyl)imidazole from N(2)-formyl-N(1)-(5-phospho-D-ribosyl)glycinamide
Step 1 of 2: phosphoribosylformylglycinamidine synthase (EC 6.3.5.3). Genes: purL (BST97_05020, A0A1W6MIF0)
  N(2)-formyl-N(1)-(5-phospho-beta-D-ribosyl)glycinamide + L-glutamine + ATP + H2O = 2-formamido-N(1)-(5-O-phospho-beta-D-ribosyl)acetamidine + L-glutamate + ADP + phosphate + H(+) [RHEA:17129]
Step 2 of 2: phosphoribosylformylglycinamidine cyclo-ligase (EC 6.3.3.1). Genes: BST97_00865 (A0A1W6MGD9)
  2-formamido-N(1)-(5-O-phospho-beta-D-ribosyl)acetamidine + ATP = 5-amino-1-(5-phospho-beta-D-ribosyl)imidazole + ADP + phosphate + H(+) [RHEA:23032]

Sub-pathway: 5-amino-1-(5-phospho-D-ribosyl)imidazole-4-carboxylate from 5-amino-1-(5-phospho-D-ribosyl)imidazole (N5-CAIR route)
Step 1 of 2: 5-(carboxyamino)imidazole ribonucleotide synthase (EC 6.3.4.18). Genes: purK (BST97_09080, A0A1W6MKP2)
  5-amino-1-(5-phospho-beta-D-ribosyl)imidazole + hydrogencarbonate + ATP = 5-carboxyamino-1-(5-phospho-D-ribosyl)imidazole + ADP + phosphate + 2 H(+) [RHEA:19317]
Step 2 of 2: 5-(carboxyamino)imidazole ribonucleotide mutase (EC 5.4.99.18). Genes: purE (BST97_04120, A0A1W6MP49)
  5-carboxyamino-1-(5-phospho-D-ribosyl)imidazole + H(+) = 5-amino-1-(5-phospho-D-ribosyl)imidazole-4-carboxylate [RHEA:13193]

Sub-pathway: 5-amino-1-(5-phospho-D-ribosyl)imidazole-4-carboxamide from 5-amino-1-(5-phospho-D-ribosyl)imidazole-4-carboxylate
Step 1 of 2: phosphoribosylaminoimidazolesuccinocarboxamide synthase (EC 6.3.2.6). Genes: purC (BST97_02690, A0A1W6MHD1)
  5-amino-1-(5-phospho-D-ribosyl)imidazole-4-carboxylate + L-aspartate + ATP = (2S)-2-[5-amino-1-(5-phospho-beta-D-ribosyl)imidazole-4-carboxamido]succinate + ADP + phosphate + 2 H(+) [RHEA:22628]
Step 2 of 2: adenylosuccinate lyase (EC 4.3.2.2). Genes: BST97_06210 (A0A1W6MJH5)
  (2S)-2-[5-amino-1-(5-phospho-beta-D-ribosyl)imidazole-4-carboxamido]succinate = 5-amino-1-(5-phospho-beta-D-ribosyl)imidazole-4-carboxamide + fumarate [RHEA:23920]
  N(6)-(1,2-dicarboxyethyl)-AMP = fumarate + AMP [RHEA:16853]
